A KEGG organism pathway
Organism: Azonexus hydrophilus (Prokaryotes > Bacteria > Betaproteobacteria > Azonexus)
The steps and any description are KEGG's general ones. This genome's genes are matched to them by orthology.

## Reaction sequence 1
(1) L-Glutamate => L-Glutamyl-tRNA(Glu). tRNA(Glu) + L-Glutamate + ATP <=> L-Glutamyl-tRNA(Glu) + Diphosphate + AMP (R05578, EC 6.1.1.17). Catalysed by glutamyl-tRNA synthetase: gltX (AADV58_12625).
(2) L-Glutamyl-tRNA(Glu) => (S)-4-Amino-5-oxopentanoate. L-Glutamyl-tRNA(Glu) + NADPH + H+ <=> (S)-4-Amino-5-oxopentanoate + tRNA(Glu) + NADP+ (R04109, EC 1.2.1.70). Catalysed by glutamyl-tRNA reductase: hemA (AADV58_16325).
(3) (S)-4-Amino-5-oxopentanoate => 5-Aminolevulinate. 5-Aminolevulinate <=> (S)-4-Amino-5-oxopentanoate (R02272, EC 5.4.3.8). Catalysed by glutamate-1-semialdehyde 2,1-aminomutase: hemL (AADV58_02980).
(4) 5-Aminolevulinate => Porphobilinogen. 2 5-Aminolevulinate <=> Porphobilinogen + 2 H2O (R00036, EC 4.2.1.24). Catalysed by porphobilinogen synthase: hemB (AADV58_04525).
(5) Porphobilinogen => Hydroxymethylbilane. 4 Porphobilinogen + H2O <=> Hydroxymethylbilane + 4 Ammonia (R00084, EC 2.5.1.61). Catalysed by hydroxymethylbilane synthase: hemC (AADV58_16160).
(6) Hydroxymethylbilane => Uroporphyrinogen III. Hydroxymethylbilane <=> Uroporphyrinogen III + H2O (R03165, EC 4.2.1.75). Catalysed by uroporphyrinogen-III synthase: AADV58_16155.
(7) Uroporphyrinogen III => Coproporphyrinogen III. Uroporphyrinogen III <=> Coproporphyrinogen III + 4 CO2 (R03197, EC 4.1.1.37). Catalysed by uroporphyrinogen decarboxylase: hemE (AADV58_01485).
(8) Coproporphyrinogen III => Protoporphyrinogen IX. Coproporphyrinogen III + Oxygen <=> Protoporphyrinogen IX + 2 CO2 + 2 H2O (R03220, EC 1.3.3.3). Catalysed by coproporphyrinogen III oxidase: hemF (AADV58_16135). Alternatively: Coproporphyrinogen III + 2 S-Adenosyl-L-methionine <=> Protoporphyrinogen IX + 2 CO2 + 2 L-Methionine + 2 5'-Deoxyadenosine (R06895, EC 1.3.98.3). Catalysed by oxygen-independent coproporphyrinogen III oxidase: hemN (AADV58_13560).
(9) Protoporphyrinogen IX => Protoporphyrin. Protoporphyrinogen IX + 3 Acceptor <=> Protoporphyrin + 3 Reduced acceptor (R12605, EC 1.3.99.-). Catalysed by protoporphyrinogen IX oxidase: AADV58_00110.
(10) Protoporphyrin => Heme. Protoporphyrin + Fe2+ <=> Heme + 2 H+ (R00310, EC 4.98.1.1). Catalysed by protoporphyrin/coproporphyrin ferrochelatase: hemH (AADV58_14440).

## Reaction sequence 2
(1) Cob(II)yrinate a,c diamide => Adenosyl cobyrinate a,c diamide. 2 ATP + 2 Cob(II)yrinate a,c diamide + [Reduced NADPH---hemoprotein reductase] <=> 2 Triphosphate + 2 Adenosyl cobyrinate a,c diamide + [Oxidized NADPH---hemoprotein reductase] (R12184, EC 2.5.1.17). Catalysed by cob(I)alamin adenosyltransferase: AADV58_05980; cob(I)alamin adenosyltransferase: cobO (AADV58_02440).
(2) Adenosyl cobyrinate a,c diamide => Adenosyl cobyrinate hexaamide. Adenosyl cobyrinate a,c diamide + 4 L-Glutamine + 4 ATP + 4 H2O <=> Adenosyl cobyrinate hexaamide + 4 L-Glutamate + 4 Orthophosphate + 4 ADP (R05225, EC 6.3.5.10). Catalysed by adenosylcobyric acid synthase: AADV58_00830.
(3) Adenosyl cobyrinate hexaamide => Adenosyl cobinamide. ATP + Adenosyl cobyrinate hexaamide + (R)-1-Aminopropan-2-ol <=> ADP + Orthophosphate + Adenosyl cobinamide (R07302, EC 6.3.1.10). Catalysed by cobalamin biosynthesis protein CobC: cobD (AADV58_00850); adenosylcobinamide-phosphate synthase: cbiB (AADV58_00845), AADV58_07115.
(4) Adenosyl cobinamide => Adenosyl cobinamide phosphate. Adenosyl cobinamide + ATP <=> Adenosyl cobinamide phosphate + ADP (R05221, EC 2.7.1.156). Catalysed by adenosylcobinamide kinase / adenosylcobinamide-phosphate guanylyltransferase: cobU (AADV58_00825). Alternatively: Adenosyl cobinamide + GTP <=> Adenosyl cobinamide phosphate + GDP (R06558, EC 2.7.1.156). Catalysed by adenosylcobinamide kinase / adenosylcobinamide-phosphate guanylyltransferase: cobU.
  Alternative to steps 3-4: Adenosyl cobyrinate hexaamide => Adenosyl cobinamide phosphate. Adenosyl cobyrinate hexaamide + D-1-Aminopropan-2-ol O-phosphate + ATP <=> Adenosyl cobinamide phosphate + ADP + Orthophosphate (R06529, EC 6.3.1.10). Catalysed by cobalamin biosynthesis protein CobC: cobD; adenosylcobinamide-phosphate synthase: cbiB, AADV58_07115.
(5) Adenosyl cobinamide phosphate => Adenosine-GDP-cobinamide. Adenosyl cobinamide phosphate + GTP <=> Adenosine-GDP-cobinamide + Diphosphate (R05222, EC 2.7.7.62). Catalysed by adenosylcobinamide kinase / adenosylcobinamide-phosphate guanylyltransferase: cobU.
(6) New starting compound: Dimethylbenzimidazole => N1-(5-Phospho-alpha-D-ribosyl)-5,6-dimethylbenzimidazole. Nicotinate D-ribonucleotide + Dimethylbenzimidazole <=> Nicotinate + N1-(5-Phospho-alpha-D-ribosyl)-5,6-dimethylbenzimidazole + H+ (R04148, EC 2.4.2.21). Catalysed by nicotinate-nucleotide--dimethylbenzimidazole phosphoribosyltransferase: cobT (AADV58_00820).
(7) N1-(5-Phospho-alpha-D-ribosyl)-5,6-dimethylbenzimidazole => alpha-Ribazole. N1-(5-Phospho-alpha-D-ribosyl)-5,6-dimethylbenzimidazole + H2O <=> alpha-Ribazole + Orthophosphate (R04594, EC 3.1.3.73). Catalysed by alpha-ribazole phosphatase: cobC (AADV58_00810).
(8) Adenosine-GDP-cobinamide + alpha-Ribazole => Cobamide coenzyme. Cobamide coenzyme + GMP <=> Adenosine-GDP-cobinamide + alpha-Ribazole (R05223, EC 2.7.8.26). Catalysed by adenosylcobinamide-GDP ribazoletransferase: AADV58_00815.

## Reaction sequence 3
(1) L-Glutamyl-tRNA(Glu) => (S)-4-Amino-5-oxopentanoate. Reaction R04109 (hemA), as in step 2 of reaction sequence 1.
(2) (S)-4-Amino-5-oxopentanoate => 5-Aminolevulinate. Reaction R02272 (hemL), as in step 3 of reaction sequence 1.
(3) 5-Aminolevulinate => Porphobilinogen. Reaction R00036 (hemB), as in step 4 of reaction sequence 1.
(4) Porphobilinogen => Hydroxymethylbilane. Reaction R00084 (hemC), as in step 5 of reaction sequence 1.
(5) Hydroxymethylbilane => Uroporphyrinogen III. Reaction R03165 (AADV58_16155), as in step 6 of reaction sequence 1.
(6) Uroporphyrinogen III => Precorrin 2. 2 S-Adenosyl-L-methionine + Uroporphyrinogen III <=> 2 S-Adenosyl-L-homocysteine + Precorrin 2 (R03194, EC 2.1.1.107). Catalysed by uroporphyrin-III C-methyltransferase / precorrin-2 dehydrogenase / sirohydrochlorin ferrochelatase: cobA (AADV58_06755); uroporphyrin-III C-methyltransferase: AADV58_16150.
(7) Precorrin 2 => Sirohydrochlorin. Precorrin 2 + NAD+ <=> Sirohydrochlorin + NADH + H+ (R03947, EC 1.3.1.76). Catalysed by uroporphyrin-III C-methyltransferase / precorrin-2 dehydrogenase / sirohydrochlorin ferrochelatase: cobA.
(8) Sirohydrochlorin => Siroheme. Siroheme + 2 H+ <=> Fe2+ + Sirohydrochlorin (R02864, EC 4.99.1.4). Catalysed by uroporphyrin-III C-methyltransferase / precorrin-2 dehydrogenase / sirohydrochlorin ferrochelatase: cobA.

## Further reactions
  Sirohydrochlorin => Cobalt-sirohydrochlorin. Sirohydrochlorin + Cobalt ion <=> Cobalt-sirohydrochlorin + 2 H+ (R05807, EC 4.99.1.3). Catalysed by sirohydrochlorin cobaltochelatase: AADV58_05855.
  Cobyrinate => Cob(II)yrinate a,c diamide. Cobyrinate + 2 L-Glutamine + 2 ATP + 2 H2O <=> Cob(II)yrinate a,c diamide + 2 L-Glutamate + 2 ADP + 2 Orthophosphate (R05815, EC 6.3.5.11). Catalysed by cobyrinic acid a,c-diamide synthase: AADV58_02415.
  Hydrogenobyrinate => Hydrogenobyrinate a,c diamide. Hydrogenobyrinate + 2 L-Glutamine + 2 ATP + 2 H2O <=> Hydrogenobyrinate a,c diamide + 2 Orthophosphate + 2 L-Glutamate + 2 ADP (R05224, EC 6.3.5.9). Catalysed by cobyrinic acid a,c-diamide synthase: AADV58_02415.
  Hydrogenobyrinate a,c diamide => Cob(II)yrinate a,c diamide. Hydrogenobyrinate a,c diamide + Cobalt ion + ATP + H2O <=> Cob(II)yrinate a,c diamide + Orthophosphate + ADP + H+ (R05227, EC 6.6.1.2). Catalysed by cobaltochelatase CobN: cobN (AADV58_13340), cobN (AADV58_13360); cobaltochelatase CobS: AADV58_17290.
  Coproporphyrin III => Fe-coproporphyrin III. Fe-coproporphyrin III + 2 H+ <=> Coproporphyrin III + Fe2+ (R11329, EC 4.99.1.9). Catalysed by protoporphyrin/coproporphyrin ferrochelatase: hemH.
  Cob(I)yrinate a,c diamide => Adenosyl cobyrinate a,c diamide. Cob(I)yrinate a,c diamide + ATP <=> Adenosyl cobyrinate a,c diamide + Triphosphate (R05220, EC 2.5.1.17). Catalysed by cob(I)alamin adenosyltransferase: AADV58_05980; cob(I)alamin adenosyltransferase: cobO.
  Uroporphyrinogen I => Coproporphyrinogen I. Uroporphyrinogen I <=> Coproporphyrinogen I + 4 CO2 (R04972, EC 4.1.1.37). Catalysed by uroporphyrinogen decarboxylase: hemE.
  Fe2+ => Fe3+. Oxygen + 4 Fe2+ + 4 H+ <=> 4 Fe3+ + 2 H2O (R00078, EC 1.16.3.1). Catalysed by bacterioferritin: bfr (AADV58_13500), bfr (AADV58_13505).
  Heme => Biliverdin-IX-delta + Fe2+. Heme + 3 Reduced acceptor + 3 Oxygen <=> Biliverdin-IX-delta + CO + Fe2+ + 3 Acceptor + 3 H2O (R11816, EC 1.14.99.58). Catalysed by heme oxygenase (biliverdin-IX-beta and delta-forming): AADV58_12560.
  Heme => Biliverdin-IX-beta + Fe2+. Heme + 3 Reduced acceptor + 3 Oxygen <=> Biliverdin-IX-beta + CO + Fe2+ + 3 Acceptor + 3 H2O (R11817, EC 1.14.99.58). Catalysed by heme oxygenase (biliverdin-IX-beta and delta-forming): AADV58_12560.
  Cob(I)alamin => Cobamide coenzyme. ATP + Cob(I)alamin <=> Triphosphate + Cobamide coenzyme (R01492, EC 2.5.1.17). Catalysed by cob(I)alamin adenosyltransferase: AADV58_05980; cob(I)alamin adenosyltransferase: cobO.
  Cobinamide => Adenosyl cobinamide. ATP + Cobinamide <=> Triphosphate + Adenosyl cobinamide (R07268, EC 2.5.1.17). Catalysed by cob(I)alamin adenosyltransferase: AADV58_05980; cob(I)alamin adenosyltransferase: cobO.

Name of this pathway: Porphyrin metabolism - Azonexus hydrophilus
KEGG pathway ahv00860
Class: Metabolism > Metabolism of cofactors and vitamins

Porphyrins are a group of chemical compounds with the backbone ring structure consisting of four linked pyrrole units. Metal complexes of porphyrins, as well as those of corrinoids with the one-carbon shorter ring structure, play important biological roles. They include iron-containing heme, magnesium-containing chlorophyll, nickel-containing coenzyme F430 and cobalt-containing cobamide (such as vitamin B12 coenzyme) as shown in this map.

## Modules complete in this genome
  Heme biosynthesis, plants and bacteria, glutamate => heme (M00121)
  Cobalamin biosynthesis, cobyrinate a,c-diamide => cobalamin (M00122)
  Siroheme biosynthesis, glutamyl-tRNA => siroheme (M00846)
